Adenosylcobalamin biosynthesis in Natranaerovirga pectinivora

Class: Cofactor biosynthesis. Proteins placed by automatic annotation (unreviewed entries).

Sub-pathway: cob(II)yrinate a,c-diamide from sirohydrochlorin (anaerobic route)
Step 6 of 10: cobalt-precorrin-5B (C(1))-methyltransferase (EC 2.1.1.195). Genes: cbiD (EDC18_10832, A0A4R3MI62)
  Co-precorrin-5B + S-adenosyl-L-methionine = Co-precorrin-6A + S-adenosyl-L-homocysteine [RHEA:26285]
Step 10 of 10: cobyrinate a,c-diamide synthase (glutamine-hydrolyzing) (EC 6.3.5.11). Genes: cbiA (EDC18_10824, A0A4R3MIU0)
  cob(II)yrinate + 2 L-glutamine + 2 ATP + 2 H2O = cob(II)yrinate a,c diamide + 2 L-glutamate + 2 ADP + 2 phosphate + 2 H(+) [RHEA:26289]

Sub-pathway: adenosylcobalamin from cob(II)yrinate a,c-diamide
Step 5 of 7: adenosylcobinamide-phosphate guanylyltransferase (EC 2.7.7.62); adenosylcobinamide kinase (EC 2.7.1.156). Genes: EDC18_103225 (A0A4V2V0D5)
  adenosylcob(III)inamide phosphate + GTP + H(+) = adenosylcob(III)inamide-GDP + diphosphate [RHEA:22712]
  adenosylcob(III)inamide + ATP = adenosylcob(III)inamide phosphate + ADP + H(+) [RHEA:15769]
  adenosylcob(III)inamide + GTP = adenosylcob(III)inamide phosphate + GDP + H(+) [RHEA:15765]
Step 7 of 7: adenosylcobinamide-GDP ribazoletransferase (EC 2.7.8.26). Genes: cobS (EDC18_103224, A0A4R3MPI2)
  alpha-ribazole + adenosylcob(III)inamide-GDP = adenosylcob(III)alamin + GMP + H(+) [RHEA:16049]
  alpha-ribazole 5'-phosphate + adenosylcob(III)inamide-GDP = adenosylcob(III)alamin 5'-phosphate + GMP + H(+) [RHEA:23560]

Not placed at a step:
Other members. Genes: EDC18_10828 (A0A4R3MIN5), EDC18_10829 (A0A4R3MJD3), EDC18_10831 (A0A4R3MJX5), EDC18_10830 (A0A4R3MK67), cobD (EDC18_103227, A0A4R3MLF2), cobQ (EDC18_103228, A0A4R3MMK2), EDC18_10827 (A0A4R3MMN3), EDC18_10833 (A0A4R3MNV7), EDC18_10826 (A0A4V2V035)
